Hypericibacter-adhaerens (paromita98/RECONSTRUCTION-OF-GENOME-SCALE-METABOLIC-MODEL): avenanthramide biosynthesis
Organism: Hypericibacter adhaerens
7 reactions and 5 genes.

- L-Phenylalanine => NH3 + (E)-Cinnamate in the cytosol. L-phenylalanine ammonia-lyase (trans-cinnamate-forming) (EC 4.3.1.23, 4.3.1.25), no gene assigned. KEGG R00697; MetaNetX MNXR106649.
- ATP + CoA + (E)-Cinnamate => PPi + H+ + AMP + Cinnamoyl-CoA in the cytosol. trans-Cinnamate:CoA ligase (AMP-forming) (EC 6.2.1.12), encoded by NZ_CP042582_1_5336365_5334329. KEGG R02255; MetaNetX MNXR107411.
- ATP + CoA + 4-Coumarate => PPi + H+ + AMP + 4-Coumaroyl-CoA in the cytosol. 4-Coumarate:CoA ligase (AMP-forming) (EC 6.2.1.12), encoded by NZ_CP042582_1_5336365_5334329. KEGG R01616; MetaNetX MNXR94998.
- ATP + CoA + Caffeate => PPi + H+ + AMP + Caffeoyl-CoA in the cytosol. Caffeate:CoA ligase (AMP-forming) (EC 6.2.1.12), encoded by NZ_CP042582_1_5336365_5334329. KEGG R01943; MetaNetX MNXR96446.
- ATP + CoA + Ferulate => PPi + H+ + AMP + Feruloyl-CoA in the cytosol. Ferulate:CoA ligase (AMP-forming) (EC 6.2.1.34), encoded by NZ_CP042582_1_1697096_1695576 or NZ_CP042582_1_2028288_2026864 or NZ_CP042582_1_4995537_4996955 or NZ_CP042582_1_5336365_5334329 or NZ_CP042582_1_5761591_5760182. KEGG R02194; MetaNetX MNXR99582.
- ATP + CoA + Sinapate => PPi + H+ + AMP + Sinapoyl-CoA in the cytosol. Sinapate:CoA ligase (AMP-forming) (EC 6.2.1.12), encoded by NZ_CP042582_1_5336365_5334329. KEGG R02221; MetaNetX MNXR107386.
- ATP + CoA + 5-Hydroxyferulate => PPi + AMP + 5-Hydroxyferuloyl-CoA in the cytosol. 4-coumarate:CoA ligase (AMP-forming) (EC 6.2.1.12), encoded by NZ_CP042582_1_5336365_5334329. KEGG R06583; MetaNetX MNXR110369.

Genes: NZ_CP042582_1_5336365_5334329, NZ_CP042582_1_1697096_1695576, NZ_CP042582_1_2028288_2026864, NZ_CP042582_1_4995537_4996955, NZ_CP042582_1_5761591_5760182